Pathway: Oxidative phosphorylation - Mucilaginibacter celer
KEGG pathway muh00190
Organism: Mucilaginibacter celer (Prokaryotes > Bacteria > Bacteroidota > Mucilaginibacter)
Genes are placed on KEGG's reference pathway by orthology. The organism may not use every step.
Class: Metabolism > Energy metabolism

Reactions
Succinate + Quinone => Fumarate + Hydroquinone. Quinone + Succinate <=> Hydroquinone + Fumarate (R02164, EC 1.3.5.1). Catalysed by succinate dehydrogenase flavoprotein subunit: sdhA (HYN43_024500); succinate dehydrogenase iron-sulfur subunit: HYN43_024495; succinate dehydrogenase cytochrome b subunit: HYN43_024505.
Ubiquinone + NADH + H+ => Ubiquinol + NAD+. Ubiquinone + NADH + H+ + 4 H+ <=> Ubiquinol + NAD+ + 4 H+ (R11945, EC 7.1.1.2). Catalysed by NADH-quinone oxidoreductase subunit A: HYN43_001050, HYN43_012430; NADH-quinone oxidoreductase subunit B: HYN43_001055; NADH-quinone oxidoreductase subunit C: HYN43_012485, HYN43_001060; NADH-quinone oxidoreductase subunit D: HYN43_012495, HYN43_001065; NADH-quinone oxidoreductase subunit E: nuoE (HYN43_001070); NADH-quinone oxidoreductase subunit F: nuoF (HYN43_001075); NADH-quinone oxidoreductase subunit G: HYN43_001080; NADH-quinone oxidoreductase subunit H: nuoH (HYN43_017735), nuoH (HYN43_001085); NADH-quinone oxidoreductase subunit I: HYN43_017730, HYN43_001090; NADH-quinone oxidoreductase subunit J: HYN43_001095; NADH-quinone oxidoreductase subunit K: nuoK (HYN43_001100); NADH-quinone oxidoreductase subunit L: HYN43_017715, HYN43_001105; NADH-quinone oxidoreductase subunit M: HYN43_017710, HYN43_001110; NADH-quinone oxidoreductase subunit N: nuoN (HYN43_017700), nuoN (HYN43_001115); NADH dehydrogenase (ubiquinone) Fe-S protein 7: HYN43_012425; NAD(P)H-quinone oxidoreductase subunit 4L: nuoK (HYN43_017720).

Other genes on the map
HYN43_005000: NAD(P)/FAD-dependent oxidoreductase [K03885; EC 1.6.5.9]
HYN43_015265: NAD(P)/FAD-dependent oxidoreductase [K03885; EC 1.6.5.9]
HYN43_011615: NAD(P)/FAD-dependent oxidoreductase [K03885; EC 1.6.5.9]
cyoE (HYN43_027370): protoheme IX farnesyltransferase [K02257; EC 2.5.1.141]
HYN43_027385: caa(3)-type oxidase [K02277; EC 7.1.1.9]
HYN43_027380: cytochrome oxidase subunit III [K02276; EC 7.1.1.9]
HYN43_027360: cytochrome c oxidase subunit I [K02274; EC 7.1.1.9]
HYN43_027355: cytochrome c oxidase subunit II [K02275; EC 7.1.1.9]
HYN43_027365: heme A synthase [K02259; EC 1.17.99.9]
HYN43_003965: cytochrome oxidase subunit I [K00404; EC 7.1.1.9]
HYN43_003970: cytochrome-c oxidase [K00405]
ccoN (HYN43_007430): cytochrome-c oxidase, cbb3-type subunit I [K15862; EC 7.1.1.9]
HYN43_007440: cytochrome C [K00406]
HYN43_009120: cytochrome ubiquinol oxidase subunit I [K00425; EC 7.1.1.7]
HYN43_008845: cytochrome ubiquinol oxidase subunit I [K00425; EC 7.1.1.7]
HYN43_009115: cytochrome d ubiquinol oxidase subunit II [K00426; EC 7.1.1.7]
cydB (HYN43_008850): cytochrome d ubiquinol oxidase subunit II [K00426; EC 7.1.1.7]
HYN43_005595: cytochrome C [K08738]
HYN43_014510: carbohydrate-binding protein [K08738]
HYN43_025750: PKD domain-containing protein [K08738]
HYN43_027600: F0F1 ATP synthase subunit alpha [K02111; EC 7.1.2.2, 7.2.2.1]
HYN43_019020: F0F1 ATP synthase subunit beta [K02112; EC 7.1.2.2, 7.2.2.1]
atpG (HYN43_027605): ATP synthase F1 subunit gamma [K02115]
atpH (HYN43_027595): ATP synthase F1 subunit delta [K02113]
atpC (HYN43_019025): ATP synthase F1 subunit epsilon [K02114]
atpB (HYN43_027580): ATP synthase F0 subunit A [K02108]
atpF (HYN43_027590): ATP synthase F0 subunit B [K02109]
atpE (HYN43_027585): ATP synthase F0 subunit C [K02110]
HYN43_001125: inorganic diphosphatase [K01507; EC 3.6.1.1]
HYN43_015205: inorganic diphosphatase [K01507; EC 3.6.1.1]
ppk1 (HYN43_009290): polyphosphate kinase 1 [K00937; EC 2.7.4.1]
ppk1 (HYN43_010825): polyphosphate kinase 1 [K00937; EC 2.7.4.1]

Modules complete in this genome
NADH:quinone oxidoreductase, prokaryotes (M00144)
Cytochrome c oxidase, prokaryotes (M00155)
F-type ATPase, prokaryotes and chloroplasts (M00157)
